Glycolate biosynthesis in Rhizobium rhizogenes K84

Class: Organic acid metabolism. Proteins placed by automatic annotation (unreviewed entries).

Sub-pathway: glycolate from 2-phosphoglycolate
Step 1 of 1: phosphoglycolate phosphatase (EC 3.1.3.18). Genes: gph (Arad_2688, B9JFY0)
  2-phosphoglycolate + H2O = glycolate + phosphate [RHEA:14369]
